Organism: Nitratifractor salsuginis DSM 16511. Proteins placed by automatic annotation (unreviewed entries).

Member: phosphatidylglycerol--prolipoprotein diacylglyceryl transferase (EC 2.5.1.145). Genes: lgt (Nitsa_0227, E6WZ49)
  L-cysteinyl-[prolipoprotein] + a 1,2-diacyl-sn-glycero-3-phospho-(1'-sn-glycerol) = an S-1,2-diacyl-sn-glyceryl-L-cysteinyl-[prolipoprotein] + sn-glycerol 1-phosphate + H(+) [RHEA:56712]

Pathway: lipoprotein biosynthesis (diacylglyceryl transfer) (protein modification) in Nitratifractor salsuginis DSM 16511.
